NAD Metabolism in Methylocapsa aurea KYG T
Subsystem of EMBL GEMs Methylocapsa aurea KYG T, a genome-scale metabolic model of Methylocapsa aurea KYG T. It holds 4 reactions and 3 genes.
The model file names no subsystems; reactions are grouped by the subsystem or pathway that their identifiers have in BiGG, VMH, KEGG or MetaCyc, so a group may be only a fragment of its pathway.

1. Nicotinate-mononucleotide adenylyltransferase, EC 6.3.5.1
   ATP + Deamino-NAD+ + L-Glutamine + H2O => AMP + L-Glutamate + H+ + Nicotinamide adenine dinucleotide + Diphosphate  (cytosol)
   Genes: WP_051952441.1

2. Nicotinamide ribonucleotide phosphohydrolase, EC 3.1.3.5
   H2O + NMN => Phosphate + N Ribosylnicotinamide C11H15N2O5  (cytosol)
   Genes: WP_036263364.1 or WP_036263502.1

3. Nicotinate D-ribonucleotide synthase (ATP), EC 2.7.1.173
   ATP + Nicotinate D-ribonucleoside => ADP + H+ + Nicotinate D-ribonucleotide  (cytosol)
   Genes: WP_036263502.1

4. 5'-nucleotidase, EC 3.1.3.5
   H2O + Nicotinate D-ribonucleotide => Phosphate + Nicotinate D-ribonucleoside  (cytosol)
   Genes: WP_036263364.1